MapMan bin: RNA biosynthesis > transcriptional regulation > bZIP  transcription factor superfamily > transcription factor (DOG)
Species: Schrenkiella parvula
Database: MapMan bin assignment (PLAZA 5.0)
Identifier: 15.5.4.2
Parent bin: RNA biosynthesis > transcriptional regulation > bZIP  transcription factor superfamily

Genes assigned to this bin (5):
Sp2g10750, Sp1g08610, Sp7g17400, Sp3g13090, Sp7g17390
